lipoate biosynthesis and incorporation I

Organism: Zea mays B97
Source: MaizeGDB_E2P2_B97 E2P2 pathway table (computationally predicted pathway/genome database)

Identifier: PWY0-501
Pathway class: Lipoate Biosynthesis and Salvage
Linked pathways: an octanoyl-[acp] -> palmitate biosynthesis II (bacteria and plants); an octanoyl-[acp] -> palmitate biosynthesis II (bacteria and plants)
Evidence in the reference record: experimental

Summary (from the reference record of this pathway):
In Arabidopsis, elements of the pathway for lipoate biosynthesis appear to be present in both chloroplasts and mitochondria [PMID 12062419]. Lipoate synthase is found in both of these organelles [PMID 9808738, 12062419]. There is also evidence that octanoyl-ACP is produced in spinach [PMID 1988450] and pea [PMID 10671542].

Reaction steps:
1. an octanoyl-[acp] + a [lipoyl-carrier protein]-L-lysine => a [lipoyl-carrier protein] N6-octanoyl-L-lysine + a soluble [acyl-carrier protein] + H+ (EC 2.3.1.181; RXN0-947)
   enzyme: lipoyl(octanoyl) transferase, encoded by Zm00018ab032600, Zm00018ab309580
2. 2 S-adenosyl-L-methionine + a [lipoyl-carrier protein] N6-octanoyl-L-lysine + an [Fe-S] cluster scaffold protein carrying a [4Fe-4S]+2 cluster + 6 H+ + 2 reduced ferredoxin [iron-sulfur] cluster => a [lipoyl-carrier protein]-N6-[(R)-dihydrolipoyl]-L-lysine + 2 5'-deoxyadenosine + 2 L-methionine + an [Fe-S] cluster scaffold protein + 2 S2- + 4 Fe2+ + 2 oxidized ferredoxin [iron-sulfur] cluster (EC 2.8.1.8; RXN0-949)
   enzyme: lipoyl synthase, encoded by Zm00018ab083250, Zm00018ab156980, Zm00018ab387900, Zm00018ab444910

Genes (6): Zm00018ab032600, Zm00018ab309580, Zm00018ab083250, Zm00018ab156980, Zm00018ab387900, Zm00018ab444910
